Organism: Agrobacterium deltaense NCPPB 1641. Proteins placed by automatic annotation (unreviewed entries).

Sub-pathway: glutathione from L-cysteine and L-glutamate
Step 2 of 2: glutathione synthase (EC 6.3.2.3). Genes: gshB (AGR7A_Cc290302, A0A1S7TPL6), gshB (AGR7A_Lc100036, A0A1S7TTV4)
  gamma-L-glutamyl-L-cysteine + glycine + ATP = glutathione + ADP + phosphate + H(+) [RHEA:13557]

Pathway: glutathione biosynthesis (sulfur metabolism) in Agrobacterium deltaense NCPPB 1641.
